Pyruvate metabolism - Streptomyces microflavus
KEGG pathway sfi00620
Organism: Streptomyces microflavus (Prokaryotes > Bacteria > Actinomycetota > Streptomyces)
Projected from a reference pathway through KEGG orthologs, so not all of it need apply to this organism.
Class: Metabolism > Carbohydrate metabolism

[Pyruvate oxidation, pyruvate => acetyl-CoA (module M00307, complete in this genome)]
1. Pyruvate + Thiamin diphosphate => 2-(alpha-Hydroxyethyl)thiamine diphosphate. Pyruvate + Thiamin diphosphate <=> 2-(alpha-Hydroxyethyl)thiamine diphosphate + CO2 (R00014, EC 1.2.4.1). Catalysed by pyruvate dehydrogenase E1 component: SFUL_1952, SFUL_1752.
2. 2-(alpha-Hydroxyethyl)thiamine diphosphate + Enzyme N6-(lipoyl)lysine <=> [Dihydrolipoyllysine-residue acetyltransferase] S-acetyldihydrolipoyllysine + Thiamin diphosphate (R03270, EC 1.2.4.1). Catalysed by pyruvate dehydrogenase E1 component: SFUL_1952, SFUL_1752.
3. [Dihydrolipoyllysine-residue acetyltransferase] S-acetyldihydrolipoyllysine <=> Acetyl-CoA + Enzyme N6-(dihydrolipoyl)lysine. Acetyl-CoA + Enzyme N6-(dihydrolipoyl)lysine <=> CoA + [Dihydrolipoyllysine-residue acetyltransferase] S-acetyldihydrolipoyllysine (R02569, EC 2.3.1.12). Catalysed by pyruvate dehydrogenase E2 component (dihydrolipoyllysine-residue acetyltransferase): SFUL_1750.
* Alternative to steps 1-3: Pyruvate => Acetyl-CoA. Pyruvate + CoA + NAD+ <=> Acetyl-CoA + CO2 + NADH + H+ (R00209, EC 1.2.1.104). Catalysed by pyruvate dehydrogenase E1 component: SFUL_1952, SFUL_1752; dihydrolipoyl dehydrogenase: SFUL_1749; pyruvate dehydrogenase E2 component (dihydrolipoyllysine-residue acetyltransferase): SFUL_1750. Alternatively: 2 Reduced ferredoxin + Acetyl-CoA + CO2 + 2 H+ <=> 2 Oxidized ferredoxin + Pyruvate + CoA (R01196, EC 1.2.7.11). Catalysed by 2-oxoglutarate/2-oxoacid ferredoxin oxidoreductase subunit alpha: SFUL_4414; 2-oxoglutarate/2-oxoacid ferredoxin oxidoreductase subunit beta: SFUL_4413.
4. Enzyme N6-(dihydrolipoyl)lysine <=> Enzyme N6-(lipoyl)lysine. Enzyme N6-(dihydrolipoyl)lysine + NAD+ <=> Enzyme N6-(lipoyl)lysine + NADH + H+ (R07618, EC 1.8.1.4). Catalysed by dihydrolipoyl dehydrogenase: SFUL_1749.

[Phosphate acetyltransferase-acetate kinase pathway, acetyl-CoA => acetate (module M00579, complete in this genome)]
1. Acetyl-CoA <=> Acetyl phosphate. Acetyl-CoA + Orthophosphate <=> CoA + Acetyl phosphate (R00230, EC 2.3.1.8). Catalysed by phosphate acetyltransferase: SFUL_5228.
2. Acetyl phosphate <=> Acetate. ATP + Acetate <=> ADP + Acetyl phosphate (R00315, EC 2.7.2.1). Catalysed by acetate kinase: SFUL_5227.

[CAM (Crassulacean acid metabolism), dark (module M00168, complete in this genome)]
1. Phosphoenolpyruvate + CO2 => Oxaloacetate. Orthophosphate + Oxaloacetate <=> H2O + Phosphoenolpyruvate + CO2 (R00345, EC 4.1.1.31). Catalysed by phosphoenolpyruvate carboxylase: SFUL_2752.
2. Oxaloacetate <=> (S)-Malate. (S)-Malate + NAD+ <=> Oxaloacetate + NADH + H+ (R00342, EC 1.1.1.37). Catalysed by malate dehydrogenase: SFUL_4622.

[Further reactions]
* Pyruvate <=> Phosphoenolpyruvate. ATP + Pyruvate + Orthophosphate <=> AMP + Phosphoenolpyruvate + Diphosphate (R00206, EC 2.7.9.1). Catalysed by pyruvate, orthophosphate dikinase: SFUL_2035.
* Phosphoenolpyruvate => Pyruvate. ATP + Pyruvate <=> ADP + Phosphoenolpyruvate (R00200, EC 2.7.1.40). Catalysed by pyruvate kinase: SFUL_5226, SFUL_1559.
* Acetyl phosphate => Acetate. Acetyl phosphate + H2O <=> Acetate + Orthophosphate (R00317, EC 3.6.1.7). Catalysed by acylphosphatase: SFUL_5471.
* Acetate <=> Acetyl-CoA. ATP + Acetate + CoA <=> ADP + Acetyl-CoA + Orthophosphate (R00229, EC 6.2.1.13). Catalysed by acetate---CoA ligase (ADP-forming): SFUL_4312.
* Acetate <=> Acetyl adenylate. ATP + Acetate <=> Diphosphate + Acetyl adenylate (R00316, EC 6.2.1.1). Catalysed by acetyl-CoA synthetase: SFUL_6139, SFUL_3153.
* Acetyl adenylate <=> Acetyl-CoA. Acetyl adenylate + CoA <=> AMP + Acetyl-CoA (R00236, EC 6.2.1.1). Catalysed by acetyl-CoA synthetase: SFUL_6139, SFUL_3153.
* Acetyl-CoA => Acetoacetyl-CoA. 2 Acetyl-CoA <=> CoA + Acetoacetyl-CoA (R00238, EC 2.3.1.9). Catalysed by acetyl-CoA C-acetyltransferase: SFUL_5194, SFUL_6086, SFUL_322, SFUL_1585, SFUL_1916, SFUL_2685, SFUL_2933, SFUL_6501.
* Acetyl-CoA => (R)-2-Hydroxybutane-1,2,4-tricarboxylate. Acetyl-CoA + H2O + 2-Oxoglutarate <=> (R)-2-Hydroxybutane-1,2,4-tricarboxylate + CoA (R00271, EC 2.3.3.14). Catalysed by homocitrate synthase NifV: SFUL_3348.
* Acetyl-CoA => (S)-Malate. (S)-Malate + CoA <=> Acetyl-CoA + H2O + Glyoxylate (R00472, EC 2.3.3.9). Catalysed by malate synthase: SFUL_401, SFUL_6186.
* (S)-Malate <=> Pyruvate. (S)-Malate + NAD+ <=> Pyruvate + CO2 + NADH + H+ (R00214, EC 1.1.1.38). Catalysed by malate dehydrogenase (oxaloacetate-decarboxylating): SFUL_2554, SFUL_5093.
* Pyruvate => Acetate. Pyruvate + Ubiquinone + H2O <=> Acetate + Ubiquinol + CO2 (R03145, EC 1.2.5.1). Catalysed by pyruvate dehydrogenase (quinone): SFUL_6100.
* Acetyl-CoA => Malonyl-CoA. ATP + Acetyl-CoA + HCO3- <=> ADP + Orthophosphate + Malonyl-CoA (R00742, EC 6.4.1.2). Catalysed by acetyl-CoA/propionyl-CoA/long-chain acyl-CoA carboxylase, biotin carboxylase, biotin carboxyl carrier protein: SFUL_3998, SFUL_4725.
* Acetyl-CoA => alpha-Isopropylmalate. alpha-Isopropylmalate + CoA <=> Acetyl-CoA + 3-Methyl-2-oxobutanoic acid + H2O (R01213, EC 2.3.3.13). Catalysed by 2-isopropylmalate synthase: SFUL_5387, SFUL_2097.
* (R)-Lactate => Pyruvate. (R)-Lactate + Acceptor <=> Pyruvate + Reduced acceptor (R00297, EC 1.1.99.6). Catalysed by D-lactate dehydrogenase: SFUL_752.
* (R)-Lactate <=> Pyruvate. (R)-Lactate + NAD+ <=> Pyruvate + NADH + H+ (R00704, EC 1.1.1.28). Catalysed by D-lactate dehydrogenase: SFUL_1693.
* Phosphoenolpyruvate => Pyruvate. Nucleoside triphosphate + Pyruvate <=> NDP + Phosphoenolpyruvate (R02320, EC 2.7.1.40). Catalysed by pyruvate kinase: SFUL_5226, SFUL_1559.
* Oxaloacetate <=> Phosphoenolpyruvate. GTP + Oxaloacetate <=> GDP + Phosphoenolpyruvate + CO2 (R00431, EC 4.1.1.32). Catalysed by phosphoenolpyruvate carboxykinase (GTP): SFUL_4776.
* Oxaloacetate <=> Phosphoenolpyruvate. ITP + Oxaloacetate <=> IDP + Phosphoenolpyruvate + CO2 (R00726, EC 4.1.1.32). Catalysed by phosphoenolpyruvate carboxykinase (GTP): SFUL_4776.
* (S)-Malate <=> Fumarate. (S)-Malate <=> Fumarate + H2O (R01082, EC 4.2.1.2). Catalysed by fumarate hydratase, class I: SFUL_4841; fumarate hydratase, class II: SFUL_4838.
* Ethanol <=> Acetaldehyde. Ethanol + NADP+ <=> Acetaldehyde + NADPH + H+ (R00746, EC 1.1.1.2). Catalysed by alcohol dehydrogenase (NADP+): SFUL_267.
* Acetaldehyde <=> Acetate. Acetaldehyde + NAD+ + H2O <=> Acetate + NADH + H+ (R00710, EC 1.2.1.3). Catalysed by aldehyde dehydrogenase (NAD+): SFUL_976, SFUL_3082, SFUL_1239, SFUL_2957, SFUL_4716, SFUL_1909.
* Acetaldehyde <=> Acetate. Acetaldehyde + NADP+ + H2O <=> Acetate + NADPH + H+ (R00711, EC 1.2.1.-). Catalysed by aldehyde dehydrogenase: SFUL_98.
* Ethanol <=> Acetaldehyde. Ethanol + NAD+ <=> Acetaldehyde + NADH + H+ (R00754, EC 1.1.1.1). Catalysed by S-(hydroxymethyl)glutathione dehydrogenase / alcohol dehydrogenase: SFUL_1884, SFUL_1238; alcohol dehydrogenase, propanol-preferring: SFUL_488.
* (R)-S-Lactoylglutathione => (R)-Lactate. (R)-S-Lactoylglutathione + H2O <=> Glutathione + (R)-Lactate (R01736, EC 3.1.2.6). Catalysed by hydroxyacylglutathione hydrolase: SFUL_1020.
* (R)-S-Lactoylglutathione <=> Methylglyoxal. (R)-S-Lactoylglutathione <=> Glutathione + Methylglyoxal (R02530, EC 4.4.1.5). Catalysed by lactoylglutathione lyase: SFUL_4307.

[Modules complete in this genome]
* Phosphate acetyltransferase-acetate kinase pathway, acetyl-CoA => acetate (M00579)
* CAM (Crassulacean acid metabolism), dark (M00168)
* Pyruvate oxidation, pyruvate => acetyl-CoA (M00307)
